Protoheme biosynthesis in Neobacillus notoginsengisoli

Class: Porphyrin-containing compound metabolism. Proteins placed by automatic annotation (unreviewed entries).

Member: coproporphyrinogen III oxidase (coproporphyrin-forming) (EC 1.3.3.15). Genes: D1B31_00215 (A0A417YZP0)
  coproporphyrinogen III + 3 O2 = coproporphyrin III + 3 H2O2 [RHEA:43436]
Member: coproporphyrin ferrochelatase (EC 4.99.1.9). Genes: hemH (D1B31_00210, A0A417YZ04)
  Fe-coproporphyrin III + 2 H(+) = coproporphyrin III + Fe(2+) [RHEA:49572]
